A KEGG organism pathway
Organism: Nocardioides jishulii (Prokaryotes > Bacteria > Actinomycetota > Nocardioides)
The steps and any description are KEGG's general ones. This genome's genes are matched to them by orthology.

Reaction sequence 1
1) UMP <=> UDP. ATP + UMP <=> ADP + UDP (R00158, EC 2.7.4.22). Catalysed by uridylate kinase: FCL41_05635.
2) UDP <=> UTP. ATP + UDP <=> ADP + UTP (R00156, EC 2.7.4.6). Catalysed by nucleoside-diphosphate kinase: FCL41_04815.
3) UTP => CTP. ATP + UTP + Ammonia <=> ADP + Orthophosphate + CTP (R00571, EC 6.3.4.2). Catalysed by CTP synthase: FCL41_07285. Alternatively: ATP + UTP + L-Glutamine + H2O <=> ADP + Orthophosphate + CTP + L-Glutamate (R00573, EC 6.3.4.2). Catalysed by CTP synthase: FCL41_07285.
4) CTP <=> CDP. ATP + CDP <=> ADP + CTP (R00570, EC 2.7.4.6). Catalysed by nucleoside-diphosphate kinase: FCL41_04815.

Reaction sequence 2
1) L-Glutamine => Carbamoyl phosphate. 2 ATP + L-Glutamine + HCO3- + H2O <=> 2 ADP + Orthophosphate + L-Glutamate + Carbamoyl phosphate (R00575, EC 6.3.5.5). Catalysed by carbamoyl-phosphate synthase large subunit: carB (FCL41_06960); carbamoyl-phosphate synthase small subunit: carA (FCL41_06955).
2) Carbamoyl phosphate => N-Carbamoyl-L-aspartate. Carbamoyl phosphate + L-Aspartate <=> Orthophosphate + N-Carbamoyl-L-aspartate (R01397, EC 2.1.3.2). Catalysed by aspartate carbamoyltransferase catalytic subunit: FCL41_06935.
3) N-Carbamoyl-L-aspartate <=> (S)-Dihydroorotate. (S)-Dihydroorotate + H2O <=> N-Carbamoyl-L-aspartate (R01993, EC 3.5.2.3). Catalysed by dihydroorotase: FCL41_06940.
4) (S)-Dihydroorotate <=> Orotate. (S)-Dihydroorotate + Quinone <=> Orotate + Hydroquinone (R01868, EC 1.3.5.2). Catalysed by dihydroorotate dehydrogenase: FCL41_06965. Alternatively: (S)-Dihydroorotate + NAD+ <=> Orotate + H+ + NADH (R01869, EC 1.3.1.14). Catalysed by dihydroorotate dehydrogenase electron transfer subunit: FCL41_06970; dihydroorotate dehydrogenase (NAD+) catalytic subunit: FCL41_06975.
5) Orotate + 5-Phospho-alpha-D-ribose 1-diphosphate <=> Orotidine 5'-phosphate. Orotidine 5'-phosphate + Diphosphate <=> Orotate + 5-Phospho-alpha-D-ribose 1-diphosphate (R01870, EC 2.4.2.10). Catalysed by orotate phosphoribosyltransferase: pyrE (FCL41_01495).
6) Orotidine 5'-phosphate => UMP. Orotidine 5'-phosphate <=> UMP + CO2 (R00965, EC 4.1.1.23). Catalysed by orotidine-5'-phosphate decarboxylase: pyrF (FCL41_06980).

Reaction sequence 3
1) UDP => dUDP. dUDP + Thioredoxin disulfide + H2O <=> Thioredoxin + UDP (R02018, EC 1.17.4.1). Catalysed by ribonucleoside-diphosphate reductase alpha chain: FCL41_13925.
2) dUDP <=> dUTP. ATP + dUDP <=> ADP + dUTP (R02331, EC 2.7.4.6). Catalysed by nucleoside-diphosphate kinase: FCL41_04815.
3) dUTP => dUMP. dUTP + H2O <=> dUMP + Diphosphate (R02100, EC 3.6.1.23). Catalysed by dUTP diphosphatase: FCL41_06775.
4) dUMP => dTMP. dUMP + 5,10-Methylenetetrahydrofolate <=> Dihydrofolate + dTMP (R02101, EC 2.1.1.45). Catalysed by thymidylate synthase: FCL41_09810.
5) dTMP => dTDP. ATP + dTMP <=> ADP + dTDP (R02094, EC 2.7.4.9). Catalysed by dTMP kinase: tmk (FCL41_15390).
6) dTDP <=> dTTP. ATP + dTDP <=> ADP + dTTP (R02093, EC 2.7.4.6). Catalysed by nucleoside-diphosphate kinase: FCL41_04815.

Reaction sequence 4
1) ADP => dADP. dADP + Thioredoxin disulfide + H2O <=> Thioredoxin + ADP (R02017, EC 1.17.4.1). Catalysed by ribonucleoside-diphosphate reductase alpha chain: FCL41_13925.
2) dADP => dATP. ATP + dADP <=> ADP + dATP (R01137, EC 2.7.4.6). Catalysed by nucleoside-diphosphate kinase: FCL41_04815.
3) New starting compound: GDP => dGDP. dGDP + Thioredoxin disulfide + H2O <=> GDP + Thioredoxin (R02019, EC 1.17.4.1). Catalysed by ribonucleoside-diphosphate reductase alpha chain: FCL41_13925.
4) dGDP => dGTP. ATP + dGDP <=> ADP + dGTP (R01857, EC 2.7.4.6). Catalysed by nucleoside-diphosphate kinase: FCL41_04815.
5) New starting compound: CDP => dCDP. dCDP + Thioredoxin disulfide + H2O <=> Thioredoxin + CDP (R02024, EC 1.17.4.1). Catalysed by ribonucleoside-diphosphate reductase alpha chain: FCL41_13925.
6) dCDP <=> dCTP. ATP + dCDP <=> ADP + dCTP (R02326, EC 2.7.4.6). Catalysed by nucleoside-diphosphate kinase: FCL41_04815.
7) New starting compound: UDP => dUDP. Reaction R02018 (FCL41_13925), as in step 1 of reaction sequence 3.
8) dUDP <=> dUTP. Reaction R02331 (FCL41_04815), as in step 2 of reaction sequence 3.

Further reactions
* 3-Ureidopropionate => beta-Alanine. 3-Ureidopropionate + H2O <=> beta-Alanine + CO2 + Ammonia (R00905, EC 3.5.1.6). Catalysed by beta-ureidopropionase / N-carbamoyl-L-amino-acid hydrolase: FCL41_01385.
* (R)-3-Ureidoisobutyrate => (R)-3-Amino-2-methylpropanoate. (R)-3-Ureidoisobutyrate + H2O <=> (R)-3-Amino-2-methylpropanoate + CO2 + Ammonia (R04666, EC 3.5.1.6). Catalysed by beta-ureidopropionase / N-carbamoyl-L-amino-acid hydrolase: FCL41_01385.
* 3-Oxopropanoate => 3-Hydroxypropanoate. 3-Hydroxypropanoate + NADP+ <=> 3-Oxopropanoate + NADPH + H+ (R09289, EC 1.1.1.-). Catalysed by 3-hydroxypropanoate dehydrogenase: FCL41_10505.
* Uracil => UMP. UMP + Diphosphate <=> Uracil + 5-Phospho-alpha-D-ribose 1-diphosphate (R00966, EC 2.4.2.9). Catalysed by pyrimidine operon attenuation protein / uracil phosphoribosyltransferase: pyrR (FCL41_06930).
* UMP => Uridine. UMP + H2O <=> Uridine + Orthophosphate (R00963, EC 3.1.3.5). Catalysed by 5'-nucleotidase: FCL41_14100.
* Uridine => UMP. ATP + Uridine <=> ADP + UMP (R00964, EC 2.7.1.48). Catalysed by uridine kinase: FCL41_12680.
* Uridine => UMP. UTP + Uridine <=> UDP + UMP (R00967). Catalysed by uridine kinase: FCL41_12680.
* Uridine => UMP. GTP + Uridine <=> GDP + UMP (R00968, EC 2.7.1.48). Catalysed by uridine kinase: FCL41_12680.
* Uridine => UMP. ITP + Uridine <=> IDP + UMP (R00970). Catalysed by uridine kinase: FCL41_12680.
* Uridine <=> Uracil. Uridine + Orthophosphate <=> Uracil + alpha-D-Ribose 1-phosphate (R01876, EC 2.4.2.2). Catalysed by purine/pyrimidine-nucleoside phosphorylase: FCL41_01825.
* Uridine => UMP. dGTP + Uridine <=> dGDP + UMP (R01880). Catalysed by uridine kinase: FCL41_12680.
* Uridine => UMP. dTTP + Uridine <=> dTDP + UMP (R02097). Catalysed by uridine kinase: FCL41_12680.
* Uridine => UMP. dCTP + Uridine <=> dCDP + UMP (R02327). Catalysed by uridine kinase: FCL41_12680.
* Uridine => UMP. dUTP + Uridine <=> dUDP + UMP (R02332). Catalysed by uridine kinase: FCL41_12680.
* dUMP => dUDP. ATP + dUMP <=> ADP + dUDP (R02098, EC 2.7.4.9). Catalysed by dTMP kinase: tmk.
* dUMP => Deoxyuridine. dUMP + H2O <=> Deoxyuridine + Orthophosphate (R02102, EC 3.1.3.5). Catalysed by 5'-nucleotidase: FCL41_14100.
* Deoxyuridine => dUMP. ATP + Deoxyuridine <=> ADP + dUMP (R02099, EC 2.7.1.21). Catalysed by thymidine kinase: FCL41_06720.
* Deoxyuridine <=> Uracil. Deoxyuridine + Orthophosphate <=> Uracil + 2-Deoxy-D-ribose 1-phosphate (R02484, EC 2.4.2.4). Catalysed by thymidine phosphorylase: FCL41_12700.
* dTMP => Thymidine. dTMP + H2O <=> Thymidine + Orthophosphate (R01569, EC 3.1.3.5). Catalysed by 5'-nucleotidase: FCL41_14100.
* Thymidine => dTMP. ATP + Thymidine <=> ADP + dTMP (R01567, EC 2.7.1.21). Catalysed by thymidine kinase: FCL41_06720.
* Thymidine <=> Thymine + 2-Deoxy-D-ribose 1-phosphate. Thymidine + Orthophosphate <=> Thymine + 2-Deoxy-D-ribose 1-phosphate (R01570, EC 2.4.2.2, 2.4.2.4). Catalysed by thymidine phosphorylase: FCL41_12700; purine/pyrimidine-nucleoside phosphorylase: FCL41_01825.
* dTTP => dTMP. dTTP + H2O <=> dTMP + Diphosphate (R11323, EC 3.6.1.-). Catalysed by nucleoside triphosphate pyrophosphatase: FCL41_12520.
* UTP => UMP. UTP + H2O <=> UMP + Diphosphate (R00662, EC 3.6.1.-). Catalysed by nucleoside triphosphate pyrophosphatase: FCL41_12520.
* CTP => CMP. CTP + H2O <=> CMP + Diphosphate (R00515, EC 3.6.1.-). Catalysed by nucleoside triphosphate pyrophosphatase: FCL41_12520.
* Cytosine <=> Cytidine. Cytidine + Orthophosphate <=> Cytosine + alpha-D-Ribose 1-phosphate (R02296, EC 2.4.2.2). Catalysed by purine/pyrimidine-nucleoside phosphorylase: FCL41_01825.
* Cytidine => CMP. ATP + Cytidine <=> ADP + CMP (R00513, EC 2.7.1.48). Catalysed by uridine kinase: FCL41_12680.
* CMP => Cytidine. CMP + H2O <=> Cytidine + Orthophosphate (R00511, EC 3.1.3.5). Catalysed by 5'-nucleotidase: FCL41_14100.
* Cytidine => CMP. UTP + Cytidine <=> UDP + CMP (R00516). Catalysed by uridine kinase: FCL41_12680.
* CMP <=> CDP. ATP + CMP <=> ADP + CDP (R00512, EC 2.7.4.25). Catalysed by CMP/dCMP kinase: FCL41_07335.
* dCMP => Deoxycytidine. dCMP + H2O <=> Deoxycytidine + Orthophosphate (R01664, EC 3.1.3.5). Catalysed by 5'-nucleotidase: FCL41_14100.
* dCMP <=> dCDP. ATP + dCMP <=> ADP + dCDP (R01665, EC 2.7.4.25). Catalysed by CMP/dCMP kinase: FCL41_07335.
* 2'-Deoxy-5-hydroxymethylcytidine-5'-diphosphate => 2'-Deoxy-5-hydroxymethylcytidine-5'-triphosphate. 2'-Deoxy-5-hydroxymethylcytidine-5'-diphosphate + ATP <=> 2'-Deoxy-5-hydroxymethylcytidine-5'-triphosphate + ADP (R00139, EC 2.7.4.6). Catalysed by nucleoside-diphosphate kinase: FCL41_04815.
* Deoxycytidine => Deoxyuridine. Deoxycytidine + H2O <=> Deoxyuridine + Ammonia (R02485, EC 3.5.4.5). Catalysed by cytidine deaminase: FCL41_12705.
* dCTP => dUTP. dCTP + H2O <=> dUTP + Ammonia (R02325, EC 3.5.4.13). Catalysed by dCTP deaminase: FCL41_01215.
* Cytidine => CMP. GTP + Cytidine <=> GDP + CMP (R00517, EC 2.7.1.48). Catalysed by uridine kinase: FCL41_12680.
* Cytidine => CMP. dATP + Cytidine <=> dADP + CMP (R01548). Catalysed by uridine kinase: FCL41_12680.
* Cytidine => Uridine. Cytidine + H2O <=> Uridine + Ammonia (R01878, EC 3.5.4.5). Catalysed by cytidine deaminase: FCL41_12705.
* Cytidine => CMP. dGTP + Cytidine <=> dGDP + CMP (R02091). Catalysed by uridine kinase: FCL41_12680.
* Cytidine => CMP. dCTP + Cytidine <=> dCDP + CMP (R02371). Catalysed by uridine kinase: FCL41_12680.
* Cytidine => CMP. dUTP + Cytidine <=> dUDP + CMP (R02372). Catalysed by uridine kinase: FCL41_12680.

Compounds on the reference map, across all species
UDP; DNA; RNA; CMP; CTP; L-Glutamine; UTP; Urea; beta-Alanine; UMP; Uracil; CDP; 5-Phospho-alpha-D-ribose 1-diphosphate; Carbamoyl phosphate; Thymine; Thymidine; 3-Oxopropanoate; dCMP; Orotate; Uridine; (S)-Dihydroorotate; dTDP; dTMP; dUMP; Cytosine; Malonate; 5,6-Dihydrouracil; N-Carbamoyl-L-aspartate; dCTP; dTTP; dUTP; Cytidine; Deoxyuridine; 2-Deoxy-D-ribose 1-phosphate; dCDP; Barbiturate; Deoxycytidine; 3',5'-Cyclic CMP; 3-Hydroxypropanoate; Orotidine 5'-phosphate; Pseudouridine 5'-phosphate; (R)-3-Amino-2-methylpropanoate; dUDP; 3'-UMP; Carbamate; Pseudouridine; Methylmalonate; 2',3'-Cyclic CMP; 2',3'-Cyclic UMP; 5-Methylcytosine; 3-Ureidopropionate; 5-Hydroxymethyldeoxycytidylate; 5-Methylbarbiturate; 3'-CMP; P1,P4-Bis(5'-uridyl) tetraphosphate; 2'-Deoxy-5-hydroxymethylcytidine-5'-diphosphate; 2'-Deoxy-5-hydroxymethylcytidine-5'-triphosphate; 3-Oxo-3-ureidopropanoate; (Z)-3-Ureidoacrylate peracid; (Z)-3-Peroxyaminoacrylate; Aminoacrylate; Ureidoacrylate; 3-Oxo-3-ureidoisobutyrate; (R)-5,6-Dihydrothymine; (R)-3-Ureidoisobutyrate; 3',5'-Cyclic UMP

The pathway described above: Pyrimidine metabolism - Nocardioides jishulii
KEGG pathway noi00240
Class: Metabolism > Nucleotide metabolism

Modules complete in this genome
* Pyrimidine ribonucleotide biosynthesis, UMP => UDP/UTP,CDP/CTP (M00052)

Related pathways
* Pentose phosphate pathway; Arginine biosynthesis; Alanine, aspartate and glutamate metabolism; Valine, leucine and isoleucine degradation; beta-Alanine metabolism
